UDP-alpha-D-glucuronate biosynthesis in Oceanococcus atlanticus

Class: Nucleotide-sugar biosynthesis. Proteins placed by automatic annotation (unreviewed entries).

Sub-pathway: UDP-alpha-D-glucuronate from UDP-alpha-D-glucose
Step 1 of 1: UDP-glucose 6-dehydrogenase (EC 1.1.1.22). Genes: ATO7_07155 (A0A1Y1SJS7)
  UDP-alpha-D-glucose + 2 NAD(+) + H2O = UDP-alpha-D-glucuronate + 2 NADH + 3 H(+) [RHEA:23596]
